Organism: Halorientalis IM1011, genome GCF_001989615.1 (Euryarchaeota); 33 of 67 orthologous groups of one pathway present.

- DusA, tRNA-dihydrouridine synthase (COG0042; EC 1.3.1.91): BV210_RS16050 (WP_077207626.1, 258 aa)
  (1) 5,6-dihydrouridine(20) in tRNA + NADP(+) = uridine(20) in tRNA + NADPH + H(+). (2) 5,6-dihydrouridine(20) in tRNA + NAD(+) = uridine(20) in tRNA + NADH + H(+)
- MiaB, tRNA A37 methylthiotransferase MiaB (COG0621; EC 2.8.4.3): BV210_RS12575 (WP_077206976.1, 419 aa)
  N(6)-dimethylallyladenosine(37) in tRNA + (sulfur carrier)-SH + AH2 + 2 S-adenosyl-L-methionine = 2-methylsulfanyl-N(6)-dimethylallyladenosine(37) in tRNA + (sulfur carrier)-H + 5'-deoxyadenosine + L-methionine + A + S-adenosyl-L-homocysteine + 2 H(+)
- TsaC, tRNA A37 threonylcarbamoyladenosine synthetase subunit TsaC/SUA5/YrdC (COG0009; EC 2.7.7.87): BV210_RS08895 (WP_077206303.1, 190 aa)
  L-threonine + hydrogencarbonate + ATP = L-threonylcarbamoyladenylate + diphosphate + H2O
- TsaD, tRNA A37 threonylcarbamoyltransferase TsaD (COG0533; EC 2.3.1.234): BV210_RS07680 (WP_077206061.1, 544 aa)
  L-threonylcarbamoyladenylate + adenosine(37) in tRNA = N(6)-L-threonylcarbamoyladenosine(37) in tRNA + AMP + H(+)
- Bud32, tRNA A37 threonylcarbamoyltransferase component Bud32 (COG3642): BV210_RS07680 (WP_077206061.1, 544 aa)
- Pcc1, tRNA A37 threonylcarbamoyladenosine modification (KEOPS) complex,  Pcc1 subunit (COG2892): BV210_RS05675 (WP_077205699.1, 86 aa)
- Trm11, tRNA G10 N-methylase Trm11 (COG1041; EC 2.1.1.214): BV210_RS09895 (WP_077206510.1, 335 aa)
  guanosine(10) in tRNA + S-adenosyl-L-methionine = N(2)-methylguanosine(10) in tRNA + S-adenosyl-L-homocysteine + H(+)
- QueC, 7-cyano-7-deazaguanine synthase (queuosine biosynthesis) (COG0603; EC 6.3.4.20): BV210_RS08455 (WP_077206205.1, 243 aa), BV210_RS18455 (WP_077208239.1, 199 aa)
  7-carboxy-7-carbaguanine + NH4(+) + 2 ATP = 7-cyano-7-carbaguanine + 2 AMP + 2 diphosphate + 2 H(+)
- QueD, 6-pyruvoyl-tetrahydropterin synthase (COG0720; EC 4.1.2.50): BV210_RS08465 (WP_077206207.1, 153 aa), BV210_RS09465 (WP_077206432.1, 130 aa)
  7,8-dihydroneopterin 3'-triphosphate + H2O = 6-carboxy-5,6,7,8-tetrahydropterin + triphosphate + acetaldehyde + 2 H(+)
- QueE, 7-carboxy-7-deazaguanine synthase NrdG/QueE (COG0602; EC:4.3.99.3): BV210_RS08460 (WP_077206206.1, 269 aa)
  6-carboxy-5,6,7,8-tetrahydropterin + H(+) = 7-carboxy-7-carbaguanine + NH4(+)
- CCA1, tRNA nucleotidyltransferase (CCA-adding enzyme) (COG1746; EC 2.7.7.72): BV210_RS07005 (WP_077205941.1, 457 aa)
  a tRNA precursor + 2 CTP + ATP = a tRNA with a 3' CCA end + 3 diphosphate
- Cgi121, tRNA threonylcarbamoyladenosine modification (KEOPS) complex,  Cgi121 subunit (COG1617): BV210_RS08265 (WP_077206171.1, 172 aa)
- Gcd14, tRNA A58 N-methylase Trm61 (COG2519; EC 2.1.1.220): BV210_RS04175 (WP_077205426.1, 239 aa)
  adenosine(58) in tRNA + S-adenosyl-L-methionine = N(1)-methyladenosine(58) in tRNA + S-adenosyl-L-homocysteine + H(+)
- Pus10, tRNA U54 and U55 pseudouridine synthase Pus10 (COG1258; EC 5.4.99.25): BV210_RS11140 (WP_077206738.1, 435 aa)
  uridine(55) in tRNA = pseudouridine(55) in tRNA
- SEN2, tRNA splicing endonuclease subunit SEN34 (COG1676; EC 4.6.1.16): BV210_RS10110 (WP_077206550.1, 340 aa)
  pretRNA = a 3'-half-tRNA molecule with a 5'-OH end + a 5'-half-tRNA molecule with a 2',3'-cyclic phosphate end + an intron with a 2',3'-cyclic phosphate and a 5'-hydroxyl terminus
- Tgt, Queuine/archaeosine tRNA-ribosyltransferase (COG0343; EC 2.4.2.29): BV210_RS11915 (WP_077206853.1, 495 aa)
  7-aminomethyl-7-carbaguanine + guanosine(34) in tRNA = 7-aminomethyl-7-carbaguanosine(34) in tRNA + guanine
- TiaS, tRNA(Ile2) C34 agmatinyltransferase TiaS (COG1571; EC 6.3.4.22): BV210_RS08930 (WP_077206313.1, 434 aa)
  cytidine(34) in tRNA(Ile2) + agmatine + ATP + H2O = 2-agmatinylcytidine(34) in tRNA(Ile2) + AMP + 2 phosphate + 2 H(+)
- TilS, tRNA(Ile)-lysidine synthase TilS/MesJ or tRNA-C32 2-thiocytidine synthase TtcA (COG0037; EC 6.3.4.19;EC 2.8.1.-): BV210_RS04660 (WP_077205516.1, 338 aa)
  cytidine(34) in tRNA(Ile2) + L-lysine + ATP = lysidine(34) in tRNA(Ile2) + AMP + diphosphate + H(+)
- TmcA, tRNA(Met) C34 N-acetyltransferase TmcA (COG1444; EC 2.3.1.193): BV210_RS01260 (WP_077204889.1, 748 aa)
  cytidine(34) in elongator tRNA(Met) + acetyl-CoA + ATP + H2O = N(4)-acetylcytidine(34) in elongator tRNA(Met) + ADP + phosphate + CoA + H(+)
- Trm4, tRNA-C34 or C48 C5-methylase Trm4/Trm9 (COG0144; EC:2.1.1.229;EC 2.1.1.-): BV210_RS03385 (WP_077205280.1, 301 aa)
  5-(carboxymethyl)uridine(34) in tRNA + S-adenosyl-L-methionine = 5-(2-methoxy-2-oxoethyl)uridine(34) in tRNA + S-adenosyl-L-homocysteine
- Trm5, tRNA-G37 N-methylase Trm5 (COG2520; EC 2.1.1.228): BV210_RS07160 (WP_077205970.1, 340 aa), BV210_RS14320 (WP_077207307.1, 345 aa)
  guanosine(37) in tRNA + S-adenosyl-L-methionine = N(1)-methylguanosine(37) in tRNA + S-adenosyl-L-homocysteine + H(+)
- Trm7, tRNA-C32/G34 (ribose-2'-O)-methylase Trm7 (COG0293; EC 2.1.1.205): BV210_RS09800 (WP_077206491.1, 252 aa)
  cytidine(32)/guanosine(34) in tRNA + 2 S-adenosyl-L-methionine = 2'-O-methylcytidine(32)/2'-O-methylguanosine(34) in tRNA + 2 S-adenosyl-L-homocysteine + 2 H(+)
- TrmJ, tRNA-C32,U32 (ribose-2'-O)-methylase TrmJ or a related methyltransferase (COG0565; EC 2.1.1.200): BV210_RS16740 (WP_077207759.1, 247 aa)
  (1) cytidine(32) in tRNA + S-adenosyl-L-methionine = 2'-O-methylcytidine(32) in tRNA + S-adenosyl-L-homocysteine + H(+). (2) uridine(32) in tRNA + S-adenosyl-L-methionine = 2'-O-methyluridine(32) in tRNA + S-adenosyl-L-homocysteine + H(+)
- Dcm, tRNA-C38 C5-methylase DNMT2/TRDMT1 (COG0270; EC 2.1.1.204): BV210_RS02560 (WP_077205128.1, 370 aa), BV210_RS02570 (WP_077205130.1, 363 aa), BV210_RS15065 (WP_077207441.1, 232 aa)
  cytidine(38) in tRNA + S-adenosyl-L-methionine = 5-methylcytidine(38) in tRNA + S-adenosyl-L-homocysteine + H(+)
- CmoM, tRNA-U34 5-carboxymethoxyuridine methylase CmoM (COG2227; EC:2.1.1.-): BV210_RS00180 (WP_077204687.1, 205 aa)
- TrmR, tRNA 5-hydroxyU34 O-methylase TrmR/YrrM (COG4122; EC 2.1.1.-): BV210_RS02270 (WP_077205075.1, 222 aa), BV210_RS20775 (WP_077206810.1, 264 aa)
- TrmY, tRNA pseudouridine-54 N-methylase (COG1901; EC 2.1.1.257): BV210_RS11850 (WP_077206841.1, 198 aa)
  pseudouridine(54) in tRNA + S-adenosyl-L-methionine = N(1)-methylpseudouridine(54) in tRNA + S-adenosyl-L-homocysteine + H(+)
- Trm1, tRNA-G26 N,N-dimethylase Trm1 (COG1867; EC 2.1.1.216): BV210_RS07470 (WP_077206023.1, 367 aa)
  guanosine(26) in tRNA + 2 S-adenosyl-L-methionine = N(2)-dimethylguanosine(26) in tRNA + 2 S-adenosyl-L-homocysteine + 2 H(+)
- TruA, tRNA-U38,U39,U40 pseudouridine synthase TruA (COG0101; EC 5.4.99.12): BV210_RS10950 (WP_077206705.1, 274 aa)
  uridine(38/39/40) in tRNA = pseudouridine(38/39/40) in tRNA
- TruB, tRNA-U55 pseudouridine synthase TruB (COG0130; EC 5.4.99.25): BV210_RS13115 (WP_077207079.1, 300 aa)
  uridine(55) in tRNA = pseudouridine(55) in tRNA
- TruD, tRNA(Glu) U13 pseudouridine synthase TruD (COG0585; EC 5.4.99.27): BV210_RS05650 (WP_077205694.1, 458 aa)
  uridine(13) in tRNA = pseudouridine(13) in tRNA
- Tyw1, Wyosine [tRNA(Phe)-imidazoG37] synthetase (COG0731; EC 4.1.3.44): BV210_RS09080 (WP_077206350.1, 321 aa)
  N(1)-methylguanosine(37) in tRNA(Phe) + pyruvate + S-adenosyl-L-methionine = 4-demethylwyosine(37) in tRNA(Phe) + 5'-deoxyadenosine + L-methionine + CO2 + H2O
- , Predicted subunit of tRNA(5-methylaminomethyl-2-thiouridylate) methyltransferase (COG2117): BV210_RS10980 (WP_077206711.1, 198 aa)
Not found in this genome: MiaA (COG0324), MiaE (COG4445), TsaB (COG1214), TsaE (COG0802), TcdA (COG1179), TrmB (COG0220), TrmD (COG0336), MnmA (COG0482), MnmC (COG4121), MnmE (COG0486), MnmG (COG0445), PcnB (COG0617), QueA (COG0809), QueFC (COG0780), QueG (COG1600), SelU (COG2603), SpoU (COG0566), TadA (COG0590), Tan1 (COG1818), RluF (COG1187), Thg1 (COG4021), TmcAL (COG1323), Trl1 (COG5324), TrmA (COG2265), TrmFO (COG1206), CmoB (COG0500), TapT (COG1187), TrmK (COG2384), TrmL (COG0219), TrmN6 (COG4123), TrmO (COG1720), Trm10 (COG2419), Trm14 (COG0116), Tyw3 (COG1590)

Pathway or system: tRNA modification.
